Target: Mmp19
Organism: Rattus norvegicus (translated from human by orthology)
Evidence: text mining, prediction, high-throughput screens or automatic expansion of pathway diagrams; not curated as such by hand
Identifier: A6KSI7

Text-mined or predicted regulation:
Pou2f3 (POU domain, class 2, transcription factor 3) represses transcription of Mmp19 [ExTRI, GEREDB; PMID 17195013]
Transcription factors without a cited paper, each regulates transcription of Mmp19: A6ILF7, B0BMU5 [ENCODE-distal]; Cebpb [ENCODE-proximal]; Esr1, Fos [PAZAR, DoRothEA confidence D]; Etv4 [RegNetwork, TRED, DoRothEA confidence D]